Nitrate reduction (assimilation) in Macrococcus hajekii

Class: Nitrogen metabolism. Proteins placed by automatic annotation (unreviewed entries).

Other members. Genes: ERX37_01160 (A0A4R6BLZ7)
